A KEGG organism pathway
Organism: Yoonia phaeophyticola (Prokaryotes > Bacteria > Alphaproteobacteria > Yoonia)
The steps and any description are KEGG's general ones. This genome's genes are matched to them by orthology.

Reaction sequence 1
(1) Phosphoenolpyruvate + D-Erythrose 4-phosphate => 2-Dehydro-3-deoxy-D-arabino-heptonate 7-phosphate. Phosphoenolpyruvate + D-Erythrose 4-phosphate + H2O <=> 2-Dehydro-3-deoxy-D-arabino-heptonate 7-phosphate + Orthophosphate (R01826, EC 2.5.1.54). Catalysed by 3-deoxy-7-phosphoheptulonate synthase: AABB29_13825.
(2) 2-Dehydro-3-deoxy-D-arabino-heptonate 7-phosphate => 3-Dehydroquinate. 2-Dehydro-3-deoxy-D-arabino-heptonate 7-phosphate <=> 3-Dehydroquinate + Orthophosphate (R03083, EC 4.2.3.4). Catalysed by 3-dehydroquinate synthase: aroB (AABB29_11785).
(3) 3-Dehydroquinate <=> 3-Dehydroshikimate. 3-Dehydroquinate <=> 3-Dehydroshikimate + H2O (R03084, EC 4.2.1.10). Catalysed by 3-dehydroquinate dehydratase II: aroQ (AABB29_12750).
(4) 3-Dehydroshikimate <=> Shikimate. Shikimate + NADP+ <=> 3-Dehydroshikimate + NADPH + H+ (R02413, EC 1.1.1.25). Catalysed by shikimate dehydrogenase: AABB29_03035.
(5) Shikimate => Shikimate 3-phosphate. ATP + Shikimate <=> ADP + Shikimate 3-phosphate (R02412, EC 2.7.1.71). Catalysed by shikimate kinase: AABB29_11780.
(6) Shikimate 3-phosphate <=> 5-O-(1-Carboxyvinyl)-3-phosphoshikimate. Phosphoenolpyruvate + Shikimate 3-phosphate <=> Orthophosphate + 5-O-(1-Carboxyvinyl)-3-phosphoshikimate (R03460, EC 2.5.1.19). Catalysed by 3-phosphoshikimate 1-carboxyvinyltransferase: aroA (AABB29_17905).
(7) 5-O-(1-Carboxyvinyl)-3-phosphoshikimate => Chorismate. 5-O-(1-Carboxyvinyl)-3-phosphoshikimate <=> Chorismate + Orthophosphate (R01714, EC 4.2.3.5). Catalysed by chorismate synthase: aroC (AABB29_19790).

Reaction sequence 2
(1) Chorismate => Anthranilate. Chorismate + Ammonia <=> Anthranilate + Pyruvate + H2O (R00985, EC 4.1.3.27). Catalysed by anthranilate synthase component I: trpE (AABB29_14490); anthranilate synthase component II: AABB29_12610. Alternatively: Chorismate + L-Glutamine <=> Anthranilate + Pyruvate + L-Glutamate (R00986, EC 4.1.3.27). Catalysed by anthranilate synthase component I: trpE; anthranilate synthase component II: AABB29_12610.
(2) Anthranilate <=> N-(5-Phospho-D-ribosyl)anthranilate. N-(5-Phospho-D-ribosyl)anthranilate + Diphosphate <=> Anthranilate + 5-Phospho-alpha-D-ribose 1-diphosphate (R01073, EC 2.4.2.18). Catalysed by anthranilate phosphoribosyltransferase: trpD (AABB29_12605).
(3) N-(5-Phospho-D-ribosyl)anthranilate <=> 1-(2-Carboxyphenylamino)-1-deoxy-D-ribulose 5-phosphate (R03509, EC 5.3.1.24). Catalysed by phosphoribosylanthranilate isomerase: AABB29_08070.
(4) 1-(2-Carboxyphenylamino)-1-deoxy-D-ribulose 5-phosphate <=> Indoleglycerol phosphate. 1-(2-Carboxyphenylamino)-1-deoxy-D-ribulose 5-phosphate <=> Indoleglycerol phosphate + CO2 + H2O (R03508, EC 4.1.1.48). Catalysed by indole-3-glycerol phosphate synthase: trpC (AABB29_12595).
(5) Indoleglycerol phosphate <=> L-Tryptophan. L-Serine + Indoleglycerol phosphate <=> L-Tryptophan + D-Glyceraldehyde 3-phosphate + H2O (R02722, EC 4.2.1.20). Catalysed by tryptophan synthase alpha chain: trpA (AABB29_08180); tryptophan synthase beta chain: trpB (AABB29_08075).

Reaction sequence 3
(1) Chorismate <=> Prephenate (R01715, EC 5.4.99.5). Catalysed by chorismate mutase: AABB29_18470.
(2) Prephenate => Phenylpyruvate. Prephenate <=> Phenylpyruvate + H2O + CO2 (R01373, EC 4.2.1.51). Catalysed by prephenate dehydratase: AABB29_16995.
(3) Phenylpyruvate <=> L-Phenylalanine. L-Phenylalanine + 2-Oxoglutarate <=> Phenylpyruvate + L-Glutamate (R00694, EC 2.6.1.1, 2.6.1.9). Catalysed by aspartate aminotransferase: AABB29_09135; aspartate aminotransferase: AABB29_05140; histidinol-phosphate aminotransferase: hisC (AABB29_09660), AABB29_16655.

Further reactions
  Prephenate <=> 3-(4-Hydroxyphenyl)pyruvate. Prephenate + NAD+ <=> 3-(4-Hydroxyphenyl)pyruvate + CO2 + NADH + H+ (R01728, EC 1.3.1.12). Catalysed by cyclohexadieny/prephenate dehydrogenase: AABB29_09665.
  3-(4-Hydroxyphenyl)pyruvate <=> L-Tyrosine. L-Tyrosine + 2-Oxoglutarate <=> 3-(4-Hydroxyphenyl)pyruvate + L-Glutamate (R00734, EC 2.6.1.1, 2.6.1.9). Catalysed by aspartate aminotransferase: AABB29_09135; aspartate aminotransferase: AABB29_05140; histidinol-phosphate aminotransferase: hisC, AABB29_16655.
  L-Arogenate => L-Tyrosine. L-Arogenate + NAD+ <=> L-Tyrosine + CO2 + NADH + H+ (R00732, EC 1.3.1.43). Catalysed by cyclohexadieny/prephenate dehydrogenase: AABB29_09665.
  L-Arogenate => L-Phenylalanine. L-Arogenate <=> L-Phenylalanine + H2O + CO2 (R00691, EC 4.2.1.51). Catalysed by prephenate dehydratase: AABB29_16995.
  Indoleglycerol phosphate <=> Indole. Indoleglycerol phosphate <=> Indole + D-Glyceraldehyde 3-phosphate (R02340, EC 4.2.1.20). Catalysed by tryptophan synthase alpha chain: trpA; tryptophan synthase beta chain: trpB.
  Indole => L-Tryptophan. L-Serine + Indole <=> L-Tryptophan + H2O (R00674, EC 4.2.1.20). Catalysed by tryptophan synthase alpha chain: trpA; tryptophan synthase beta chain: trpB.
  L-Phenylalanine => L-Tyrosine. Tetrahydrobiopterin + L-Phenylalanine + Oxygen <=> Dihydrobiopterin + L-Tyrosine + H2O (R01795, EC 1.14.16.1). Catalysed by phenylalanine-4-hydroxylase: AABB29_00060.

Name of this pathway: Phenylalanine, tyrosine and tryptophan biosynthesis - Yoonia phaeophyticola
KEGG pathway yphy00400
Class: Metabolism > Amino acid metabolism

Modules complete in this genome
  Shikimate pathway, phosphoenolpyruvate + erythrose-4P => chorismate (M00022)
  Tryptophan biosynthesis, chorismate => tryptophan (M00023)
